fatty acid β-oxidation V (unsaturated, odd number, di-isomerase-dependent)

Organism: Brachypodium distachyon
Source: BrachypodiumCyc table of 20230103 (computationally predicted pathway/genome database)

Reactions in order:
1. a (5Z)-alkan-5-enoyl-CoA + dioxygen => a (2E,5Z)-alka-2,5-dienoyl-CoA + hydrogen peroxide (EC 1.3.3.6; RXN-12518)
   no enzyme is linked to this step in the database
2. a (2E,5Z)-alka-2,5-dienoyl-CoA <=> a (3E,5Z)-alka-3,5-dienoyl-CoA (EC 5.3.3.8; RXN-12519)
   no enzyme is linked to this step in the database
3. a (3E,5Z)-alka-3,5-dienoyl-CoA => a (2E,4E)-2,4-dienoyl-CoA (EC 5.3.3.21; RXN-12520)
   enzyme: Δ3,5-Δ2,4-dienoyl-CoA isomerase, encoded by Bradi2g59320
4. a (2E,4E)-2,4-dienoyl-CoA + NADPH + H+ => a (3E)-3-enoyl-CoA + NADP+ (EC 1.3.1.124; RXN-7911)
   enzyme: 2,4-dienoyl-CoA reductase, encoded by Bradi5g21687
5. a (3E)-3-enoyl-CoA <=> a (2E)-2-enoyl-CoA (EC 5.3.3.8; RXN-7836)
   enzyme: enoyl-CoA isomerase, encoded by Bradi2g06480, Bradi2g19050, Bradi2g43020, Bradi3g10180, Bradi4g25850, Bradi4g28310

Genes (8): Bradi2g59320, Bradi5g21687, Bradi2g06480, Bradi2g19050, Bradi2g43020, Bradi3g10180, Bradi4g25850, Bradi4g28310

Identifier: PWY-6837
Pathway class: Fatty Acid Degradation
Linked pathways: a (2E)-2-enoyl-CoA -> fatty acid β-oxidation (peroxisome); a (5Z)-alkan-5-enoyl-CoA -> fatty acid β-oxidation (peroxisome)
Evidence in the reference record: computational

Summary (from the reference record of this pathway):
This is an alternative degradation route of fatty acids with cis-double bonds on odd-number carbons, for example, oleate, that was proposed after the identification of a delta3,5-delta2,4-dienoyl-CoA isomerase from yeast [PMID 10455114]. The physiological role of the yeast DCI1 however remains unclear since yeast mutants with a deletion in DCI1 showed no deficiency in utilization of oleate [PMID 10455114]. Later, this pathway was thought to be present in Arabidopsis based on the identification of the Arabidopsis DCI1 [PMID 16040662, 17434787]. No genetics data are available for the Arabidopsis DCI1 thus its physiological role in fatty acid degradation is still unclear. In this pathway, unsaturated fatty acids with cis-double bonds on odd-number carbons (i.e. a double bond on the 9th position in the case of oleate) are converted to cis-5-enoyl-CoA after two rounds of core beta oxidation cycle. Instead of continuing for another round of core beta-oxidation cycle which would yield cis-3-enoyl-CoA to enter fatty acid β-oxidation III (unsaturated, odd number), cis-5-enoyl-CoA once being oxidized to trans-2,cis-5-dienoyl-CoA exits the core beta oxidation. It is converted to trans-3,cis-5-dienoyl-CoA by delta3,delta2-enoyl-CoA isomerase. Trans-3,cis-5-dienoyl-CoA is then converted by the di-isomerase delta3,5-delta2,4-dienoyl-CoA isomerase to trans-2,trans-4-dienoyl-CoA. The latter is further converted to trans-3-enoyl-CoA by 2,4-dienoyl-CoA reductase. Finally, trans-3-enoyl-CoA is converted to trans-2-enoyl-CoA to reenter core beta oxidation for complete degradation.
